UDP-alpha-D-glucuronate biosynthesis in Halomarina oriensis

Class: Nucleotide-sugar biosynthesis. Proteins placed by automatic annotation (unreviewed entries).

Sub-pathway: UDP-alpha-D-glucuronate from UDP-alpha-D-glucose
Step 1 of 1: UDP-glucose 6-dehydrogenase (EC 1.1.1.22). Genes: GQS65_20375 (A0A6B0GPQ2)
  UDP-alpha-D-glucose + 2 NAD(+) + H2O = UDP-alpha-D-glucuronate + 2 NADH + 3 H(+) [RHEA:23596]
